A pathway in Mus musculus.

How the pathway is wired:
- Estrogen leads to Esr1
- Esr1 leads to Esr1:Ligand complex
- Esr1:Ligand complex leads to 2xEsr1:2xLigand complex
- 2xEsr1:2xLigand complex leads to ERE; Ligand; Ligand (2xEsr1 complex)
- Esr1 leads to Ligand:Esr1 complex
- Ligand:Esr1 complex leads to 2xEsr1:2xLigand complex

Also drawn, without a connecting line: Coregulators (Sp1, Jun); (Ppara, Nr0b2); (Cyp1a1, Cyp1a2, Cyp1b1); (Pdk4, Acox1, Gpam, Pck1); Stat3

Members (13): Sp1, Esr1, Jun, Pdk4, Stat3, Acox1, Gpam, Pck1, Cyp1a1, Ppara, Cyp1a2, Nr0b2, Cyp1b1

Compounds: Estrogen (CHEBI:4903), Ligand (CHEBI:48705)

This is the pathway: Estrogen receptor pathway
Mus musculus pathway, WikiPathways WP2881
This pathway was inferred from Homo sapiens pathway WP2881.gpml (WP2881_r141635) with a 100.0% conversion rate.
Classified as: estrogen signaling pathway

The estrogen receptor is a nuclear receptor that is activated upon ligand binding and subsequently translocates to the nuclear. There, it activates transcription of target genes involved in  essential cellular processes. The ER receptor has been implicated in a multitude of diseases, most notably cancer (breast/ovarian).

Proteins on this pathway have targeted assays available via the CPTAC Assay Portal.

Diagram labels: Nucleus; Drug and steroid metabolism; Metabolism; Transcription factors; Cell proliferation and apoptosis
Literature for components:
- Esr1: PMID 21124311
References:
- Krogsdam AM et al. (2002) Nuclear receptor corepressor-dependent repression of peroxisome-proliferator-activated receptor delta-mediated transactivation. Biochem J. PMID 11903058
- Drocourt L et al. (2002) Expression of CYP3A4, CYP2B6, and CYP2C9 is regulated by the vitamin D receptor pathway in primary human hepatocytes. J Biol Chem. PMID 11991950
- Maglich JM et al. (2003) Identification of a novel human constitutive androstane receptor (CAR) agonist and its use in the identification of CAR target genes. J Biol Chem. PMID 12611900
- Haarmann-Stemmann T et al. (2009) Growth factors, cytokines and their receptors as downstream targets of arylhydrocarbon receptor (AhR) signaling pathways. Biochem Pharmacol. PMID 18848820
- Fijten RR et al. (2013) Pathways for ligand activated nuclear receptors to unravel the genomic responses induced by hepatotoxicants. Curr Drug Metab. PMID 24261707
- Hashimoto K et al. . PMID 21908933
- . PMID 15340055
- Köhle C et al. (2007) Coordinate regulation of Phase I and II xenobiotic metabolisms by the Ah receptor and Nrf2. Biochem Pharmacol. PMID 17266942
- . PMID 12573484
- Lindsey S et al. . PMID 21226706
- Hariparsad N et al. (2009) Identification of pregnane-X receptor target genes and coactivator and corepressor binding to promoter elements in human hepatocytes. Nucleic Acids Res. PMID 19129222
- Pascussi JM et al. (2003) The expression of CYP2B6, CYP2C9 and CYP3A4 genes: a tangle of networks of nuclear and steroid receptors. Biochim Biophys Acta. PMID 12573484
- Rochette-Egly C et al. (2009) Dynamic and combinatorial control of gene expression by nuclear retinoic acid receptors (RARs). Nucl Recept Signal. PMID 19471584
- Echchgadda I et al. (2007) The xenobiotic-sensing nuclear receptors pregnane X receptor, constitutive androstane receptor, and orphan nuclear receptor hepatocyte nuclear factor 4alpha in the regulation of human steroid-/bile acid-sulfotransferase. Mol Endocrinol. PMID 17595319
- Handschin C et al. . PMID 15581595
- Cai Y et al. (2002) The role of hepatocyte RXR alpha in xenobiotic-sensing nuclear receptor-mediated pathways. Eur J Pharm Sci. PMID 11803135
- Handschin C et al. (2005) Regulatory network of lipid-sensing nuclear receptors: roles for CAR, PXR, LXR, and FXR. Arch Biochem Biophys. PMID 15581595
- Le Vee M et al. (2010) Involvement of aryl hydrocarbon receptor in basal and 2,3,7,8-tetrachlorodibenzo-p-dioxin-induced expression of target genes in primary human hepatocytes. Toxicol In Vitro. PMID 20619336
- Hockley SL et al. (2007) AHR- and DNA-damage-mediated gene expression responses induced by benzo(a)pyrene in human cell lines. Chem Res Toxicol. PMID 17944540
- Willson TM et al. (2002) PXR, CAR and drug metabolism. Nat Rev Drug Discov. PMID 12120277
- Rowlands JC et al. (1997) Aryl hydrocarbon receptor-mediated signal transduction. Crit Rev Toxicol. PMID 9099515
- Wang JC et al. . PMID 15501915
- Xu RX et al. (2004) A structural basis for constitutive activity in the human CAR/RXRalpha heterodimer. Mol Cell. PMID 15610735
- Weiss C et al. (2005) TCDD induces c-jun expression via a novel Ah (dioxin) receptor-mediated p38-MAPK-dependent pathway. Oncogene. PMID 15897893
- Maglich JM et al. (2004) The nuclear receptor CAR is a regulator of thyroid hormone metabolism during caloric restriction. J Biol Chem. PMID 15004031
- Mandard S et al. (2004) Peroxisome proliferator-activated receptor alpha target genes. Cell Mol Life Sci. PMID 14999402
- Echchgadda I et al. (2004) Dehydroepiandrosterone sulfotransferase is a target for transcriptional induction by the vitamin D receptor. Mol Pharmacol. PMID 14978251
- Rodríguez-Sosa M et al. . PMID 16289099
- Weiss C et al. (2008) TCDD deregulates contact inhibition in rat liver oval cells via Ah receptor, JunD and cyclin A. Oncogene. PMID 17952121
- Pavek P et al. (2008) Xenobiotic-induced transcriptional regulation of xenobiotic metabolizing enzymes of the cytochrome P450 superfamily in human extrahepatic tissues. Curr Drug Metab. PMID 18288955
- Nilsson S et al. . PMID 21124311
- Timsit YE et al. (2007) CAR and PXR: the xenobiotic-sensing receptors. Steroids. PMID 17284330
- Smoak KA et al. (2004) Mechanisms of glucocorticoid receptor signaling during inflammation. Mech Ageing Dev. PMID 15541765
- Han S et al. (2009) Mechanism of vitamin D receptor inhibition of cholesterol 7alpha-hydroxylase gene transcription in human hepatocytes. Drug Metab Dispos. PMID 19106115
- Gao H et al. (2008) Genome-wide identification of estrogen receptor alpha-binding sites in mouse liver. Mol Endocrinol. PMID 17901129
- Marchand A et al. (2005) 2,3,7,8-Tetrachlorodibenzo-p-dioxin induces insulin-like growth factor binding protein-1 gene expression and counteracts the negative effect of insulin. Mol Pharmacol. PMID 15496506
- Li AC et al. . PMID 15489539
- Sugatani J et al. . PMID 11343253
- Tachibana K et al. . PMID 16197558
- Vezina CM et al. (2004) Subchronic exposure to TCDD, PeCDF, PCB126, and PCB153: effect on hepatic gene expression. Environ Health Perspect. PMID 15598615
- Gadaleta RM et al. (2010) Bile acids and their nuclear receptor FXR: Relevance for hepatobiliary and gastrointestinal disease. Biochim Biophys Acta. PMID 20399894
- Bock KW . PMID 21420387
- Jeon MS et al. (2000) The murine IL-2 promoter contains distal regulatory elements responsive to the Ah receptor, a member of the evolutionarily conserved bHLH-PAS transcription factor family. J Immunol. PMID 11120824